Organism: Rattus norvegicus (translated from human by orthology)

Regulation collected from pathway and interaction resources:
E2f4 regulates transcription of [this gene product] [HTRIdb; PMID 17531812]

Target: Tmed4
Identifier: G3V6N2